A KEGG organism pathway
Organism: Legionella fallonii (Prokaryotes > Bacteria > other Gammaproteobacteria > Legionella)
Derived from the reference map by orthology, which does not show that the pathway is active here.

## Interactions and regulation (reference wiring, genes placed by orthology)
  Key: -> activation, -| inhibition, => induced expression, =| repressed expression, --- binding, -+- dissociation, ..> indirect effect, -/- lost interaction, ... state change.
  LFA_0954 [nagZ] -| mecI (indirect effect)
  mecI =| LFA_0266 [penP]
  LFA_1740 [ampC] -| beta-Lactam antibiotics
  beta-Lactam antibiotics -| mrcA; mrdA; ftsI; the complex of LFA_3424 [acrB] + LFA_2116 [acrA]/LFA_2687 [acrA]/LFA_3208 [acrA] + LFA_0559 [tolC]/LFA_0633 [tolC]/LFA_3694 [tolC]
  beta-Lactam antibiotics -> LFA_0821 [ampG] (indirect effect)
  LFA_0821 [ampG] -> LFA_0954 [nagZ] (indirect effect)
  bla -| beta-Lactam antibiotics
  LFA_0266 [penP] -| beta-Lactam antibiotics

## Genes
  LFA_0954: conserved protein of unknown function [K01207; EC 3.2.1.52]
  LFA_1740: beta-lactamase class C [K01467; EC 3.5.2.6]
  mecI (LFA_3045): BlaI family transcriptional regulator, penicillinase repressor [K02171]
  LFA_2116: RND efflux membrane fusion protein, acriflavin resistance protein E [K03585]
  LFA_2687: RND family efflux transporter MFP subunit [K03585]
  LFA_3208: RND family efflux transporter MFP subunit [K03585]
  ftsI (LFA_0988): transpeptidase involved in septal peptidoglycan synthesis (penicillin-binding protein 3) [K03587; EC 3.4.16.4]
  mrcA (LFA_1001): penicillin-binding protein 1A [K05366; EC 2.4.99.28, 3.4.16.4]
  mrdA (LFA_1300): penicillin-binding protein 2 [K05515; EC 3.4.16.4]
  LFA_0821: MFS transporter, PAT family, beta-lactamase induction signal transducer AmpG [K08218]
  LFA_0559: outer membrane protein [K12340]
  LFA_0633: outer membrane protein [K12340]
  LFA_3694: outer membrane protein [K12340]
  LFA_0266: beta-lactamase class A [K17836; EC 3.5.2.6]
  LFA_3424: putative cation/multidrug efflux pump [K18138]
  bla (LFA_3043): beta-lactamase class D OXA-29 [K22352; EC 3.5.2.6]

Name of this pathway: beta-Lactam resistance - Legionella fallonii
KEGG pathway lfa01501
Class: Human Diseases > Drug resistance: antimicrobial
